Solute transport > primary active transport > ABC superfamily > ABC2 family > subfamily ABCA transporter
Lactuca sativa, MapMan bin assignment (PLAZA 5.0)

Identifier: 24.1.3.2.1
Parent bin: Solute transport > primary active transport > ABC superfamily > ABC2 family

Genes assigned to this bin (6):
Lsat_1_v5_gn_1_10641 Lsat_1_v5_gn_1_11021 Lsat_1_v5_gn_1_11080 Lsat_1_v5_gn_1_11101 Lsat_1_v5_gn_1_11141 Lsat_1_v5_gn_9_30620
